Riboflavin biosynthesis in Sedimentisphaera salicampi

Class: Cofactor biosynthesis. Proteins placed by automatic annotation (unreviewed entries).

Sub-pathway: 2-hydroxy-3-oxobutyl phosphate from D-ribulose 5-phosphate
Step 1 of 1: 3,4-dihydroxy-2-butanone-4-phosphate synthase (EC 4.1.99.12); GTP cyclohydrolase II (EC 3.5.4.25). Genes: ribBA (STSP1_00426, A0A1W6LJX9)
  D-ribulose 5-phosphate = (2S)-2-hydroxy-3-oxobutyl phosphate + formate + H(+) [RHEA:18457]
  GTP + 4 H2O = 2,5-diamino-6-hydroxy-4-(5-phosphoribosylamino)-pyrimidine + formate + 2 phosphate + 3 H(+) [RHEA:23704]

Sub-pathway: 5-amino-6-(D-ribitylamino)uracil from GTP
Step 2 of 4: diaminohydroxyphosphoribosylaminopyrimidine deaminase (EC 3.5.4.26); 5-amino-6-(5-phosphoribosylamino)uracil reductase (EC 1.1.1.193). Genes: ribD (STSP1_01613, A0A1W6LN54)
  2,5-diamino-6-hydroxy-4-(5-phosphoribosylamino)-pyrimidine + H2O + H(+) = 5-amino-6-(5-phospho-D-ribosylamino)uracil + NH4(+) [RHEA:21868]
  5-amino-6-(5-phospho-D-ribitylamino)uracil + NADP(+) = 5-amino-6-(5-phospho-D-ribosylamino)uracil + NADPH + H(+) [RHEA:17845]

Sub-pathway: riboflavin from 2-hydroxy-3-oxobutyl phosphate and 5-amino-6-(D-ribitylamino)uracil
Step 1 of 2: 6,7-dimethyl-8-ribityllumazine synthase (EC 2.5.1.78). Genes: ribH (STSP1_02354, A0A1W6LQ52)
  (2S)-2-hydroxy-3-oxobutyl phosphate + 5-amino-6-(D-ribitylamino)uracil = 6,7-dimethyl-8-(1-D-ribityl)lumazine + phosphate + 2 H2O + H(+) [RHEA:26152]
